A KEGG organism pathway
Organism: Suncus etruscus (white-toothed pygmy shrew) (Eukaryotes > Animals > Mammals > Eulipotyphla)
Projected from a reference pathway through KEGG orthologs, so not all of it need apply to this organism.

Interactions and regulation (reference wiring, genes placed by orthology)
- IFIH1 activates MAVS.
- MAVS activates TRAF3 and CHUK/IKBKB/IKBKG.
- TRAF3 activates the complex of IKBKE + TBK1.
- The complex of IKBKE + TBK1 activates IRF3 by phosphorylation.
- IRF3 induces expression of IFNA6/126003615 [IFNA] and IFNB1.
- CHUK/IKBKB/IKBKG activates NFKBIB/NFKBIA.
- NFKB1/RELA induces expression of IFNA6/126003615 [IFNA] and IFNB1.
- TLR2/TLR4 activates MYD88.
- MYD88 activates IRAK1/IRAK4.
- IRAK1/IRAK4 activates TRAF6.
- TRAF6 activates the complex of MAP3K7 + TAB2.
- The complex of MAP3K7 + TAB2 activates CHUK/IKBKB/IKBKG by phosphorylation.
- The complex of MAP3K7 + TAB2 indirectly activates MAPK9/MAPK10/MAPK8.
- MAPK9/MAPK10/MAPK8 activates JUN/FOS.
- JUN/FOS induces expression of IL1A/IL1B and IL12A/IL12B.
- TLR7/TLR9 activates MYD88.
- IRAK1/IRAK4 activates IRF7.
- IRF7 induces expression of IFNA6/126003615 [IFNA] and IFNB1.
- IFNA6/IFNB1/126003615 [IFNA] activates IFNAR2/126026058 [IFNAR1]/126026082 [IFNAR1].
- IFNAR2/126026058 [IFNAR1]/126026082 [IFNAR1] binds JAK1/TYK2.
- JAK1/TYK2 activates STAT1/STAT2 by phosphorylation.
- STAT1/STAT2 binds IRF9.
- IRF9 induces expression of OAS3/OAS1, ADAR, MX1/MX2 and EIF2AK2.
- RACK1 binds IFNAR2/126026058 [IFNAR1]/126026082 [IFNAR1] and STAT1/STAT2.
- TNFAIP3 inhibits TRAF6.
- NFKB1/RELA induces expression of IL1A/IL1B and IL12A/IL12B.
- EIF2AK2 phosphorylates EIF2S1.
- RCHY1 inhibits TP53 by ubiquitination.
- TP73 induces expression of BBC3.
- TRADD activates FADD.
- FADD activates CASP8.
- CASP8 activates 126006887 [CASP3]/126007206 [CASP3]/126007207 [CASP3] and BID.
- BID activates BAX and BAK1.
- BAD inhibits BCL2 and BCL2L1.
- BCL2 inhibits BAX and BAK1.
- 126002106 [CYC] group (126002106 [CYC], 126009755 [CYC], 126013516 [CYC], 126015739 [CYC], 126016071 [CYC], 126020038 [CYC], 126020042 [CYC], 126024011 [CYC], 126031102 [CYC]) activates CASP9.
- CASP9 activates 126006887 [CASP3]/126007206 [CASP3]/126007207 [CASP3].
- APAF1 activates CASP9.
- CDKN1B inhibits the complex of CCND1 group (CCND1, CCND2, CCND3, CCNE2, CCNE1, 126015667 [CCNE]) + CDK4/CDK6/CDK2.
- IL2 activates IL2RB/IL2RG.
- IL2RB/IL2RG binds JAK1/JAK3.
- JAK1/JAK3 activates STAT3/126016931 [STAT5A]/126016963 [STAT5B] by phosphorylation.
- CD28 indirectly activates PIK3R1 group (PIK3R1, PIK3R3, PIK3R2, PIK3CD, PIK3CB, PIK3CA).
- PIK3R1 group activates Phosphatidylinositol-3,4,5-trisphosphate.
- Phosphatidylinositol-3,4,5-trisphosphate activates AKT3/AKT2/AKT1.
- AKT3/AKT2/AKT1 inhibits GSK3B by phosphorylation.
- CBLB inhibits PIK3R1 group by ubiquitination.
- 126013464 [FCGR2B] inhibits and represses expression of IL12A/IL12B.

Genes
- PIK3CD (126011501): phosphatidylinositol 4,5-bisphosphate 3-kinase catalytic subunit delta isoform [K00922; EC 2.7.1.153]
- PIK3CB (126012035): phosphatidylinositol 4,5-bisphosphate 3-kinase catalytic subunit beta isoform [K00922; EC 2.7.1.153]
- PIK3CA (126012036): phosphatidylinositol 4,5-bisphosphate 3-kinase catalytic subunit alpha isoform [K00922; EC 2.7.1.153]
- APAF1 (126021976): apoptotic protease-activating factor 1 [K02084]
- CDK4 (126022235): cyclin-dependent kinase 4 [K02089; EC 2.7.11.22]
- CDK6 (126024450): cyclin-dependent kinase 6 [K02091; EC 2.7.11.22]
- BAD (126017861): bcl2-associated agonist of cell death [K02158]
- BAX (126027215): apoptosis regulator BAX isoform X1 [K02159]
- BCL2 (126020600): apoptosis regulator Bcl-2 [K02161]
- 126006887: caspase-3-like [K02187; EC 3.4.22.56]
- 126007206: caspase-3-like [K02187; EC 3.4.22.56]
- 126007207: caspase-3-like [K02187; EC 3.4.22.56]
- CDK2 (126023016): cyclin-dependent kinase 2 isoform X1 [K02206; EC 2.7.11.22]
- FADD (126018803): FAS-associated death domain protein [K02373]
- NFKB1 (126027544): nuclear factor NF-kappa-B p105 subunit [K02580]
- NFKBIB (126027696): NF-kappa-B inhibitor beta [K02581]
- PIK3R1 (126001552): LOW QUALITY PROTEIN: phosphatidylinositol 3-kinase regulatory subunit alpha [K02649]
- PIK3R3 (126011086): phosphatidylinositol 3-kinase regulatory subunit gamma isoform X1 [K02649]
- PIK3R2 (126030200): phosphatidylinositol 3-kinase regulatory subunit beta [K02649]
- GSK3B (126026205): glycogen synthase kinase-3 beta isoform X1 [K03083; EC 2.7.11.26]
- 125998633: casein kinase II subunit alpha-like [K03097; EC 2.7.11.1]
- 125998641: casein kinase II subunit alpha-like [K03097; EC 2.7.11.1]
- 125998642: casein kinase II subunit alpha-like [K03097; EC 2.7.11.1]
- 125998919: casein kinase II subunit alpha'-like [K03097; EC 2.7.11.1]
- 125998963: casein kinase II subunit alpha-like [K03097; EC 2.7.11.1]
- 125998964: casein kinase II subunit alpha-like [K03097; EC 2.7.11.1]
- 125998965: casein kinase II subunit alpha-like [K03097; EC 2.7.11.1]
- 125998966: casein kinase II subunit alpha-like [K03097; EC 2.7.11.1]
- 125998967: casein kinase II subunit alpha-like [K03097; EC 2.7.11.1]
- 125998969: casein kinase II subunit alpha-like [K03097; EC 2.7.11.1]
- 125998970: casein kinase II subunit alpha'-like [K03097; EC 2.7.11.1]
- 125998996: casein kinase II subunit alpha-like [K03097; EC 2.7.11.1]
- CSNK2A1 (126017377): casein kinase II subunit alpha [K03097; EC 2.7.11.1]
- 126018530: LOW QUALITY PROTEIN: casein kinase II subunit alpha-like [K03097; EC 2.7.11.1]
- CSNK2A2 (126027157): casein kinase II subunit alpha' [K03097; EC 2.7.11.1]
- CSNK2B (125996235): casein kinase II subunit beta isoform X1 [K03115]
- 126024410: casein kinase II subunit beta-like [K03115]
- TRADD (126027480): tumor necrosis factor receptor type 1-associated DEATH domain protein [K03171]
- TRAF3 (126033344): TNF receptor-associated factor 3 [K03174]
- TRAF6 (126017923): TNF receptor-associated factor 6 [K03175; EC 2.3.2.27]
- EIF2S1 (126004063): eukaryotic translation initiation factor 2 subunit 1 [K03237]
- EIF3H (126009182): eukaryotic translation initiation factor 3 subunit H [K03247]
- 125996185: heat shock 70 kDa protein 1-like [K03283]
- 125996186: heat shock 70 kDa protein 1 [K03283]
- 125996188: heat shock 70 kDa protein 1-like [K03283]
- 126013732: heat shock cognate 71 kDa protein-like [K03283]
- HSPA8 (126015401): heat shock cognate 71 kDa protein [K03283]
- 126017986: LOW QUALITY PROTEIN: heat shock cognate 71 kDa protein-like [K03283]
- FOS (126004042): protein c-Fos [K04379]
- IL1A (126023995): interleukin-1 alpha [K04383]
- CASP8 (126009008): caspase-8 [K04398; EC 3.4.22.61]
- CASP9 (126006575): caspase-9 [K04399; EC 3.4.22.62]
- TAB2 (126031061): TGF-beta-activated kinase 1 and MAP3K7-binding protein 2 isoform X1 [K04404]
- MAP3K7 (126006708): mitogen-activated protein kinase kinase kinase 7 isoform X1 [K04427; EC 2.7.11.25]
- MAPK9 (126015663): mitogen-activated protein kinase 9 isoform X1 [K04440; EC 2.7.11.24]
- MAPK10 (126032054): mitogen-activated protein kinase 10 isoform X1 [K04440; EC 2.7.11.24]
- MAPK8 (126033690): mitogen-activated protein kinase 8 isoform X1 [K04440; EC 2.7.11.24]
- JUN (126010979): transcription factor Jun [K04448]
- TP53 (125998025): LOW QUALITY PROTEIN: cellular tumor antigen p53 [K04451]
- AKT3 (126013417): RAC-gamma serine/threonine-protein kinase isoform X1 [K04456; EC 2.7.11.1]
- AKT2 (126028133): RAC-beta serine/threonine-protein kinase [K04456; EC 2.7.11.1]
- AKT1 (126033346): RAC-alpha serine/threonine-protein kinase [K04456; EC 2.7.11.1]
- CHUK (126033816): inhibitor of nuclear factor kappa-B kinase subunit alpha [K04467; EC 2.7.11.10]
- CCND1 (126019074): G1/S-specific cyclin-D1 [K04503]
- IL1B (126024019): interleukin-1 beta [K04519]
- BCL2L1 (126017437): bcl-2-like protein 1 [K04570]
- STAT3 (126020260): signal transducer and activator of transcription 3 [K04692]
- IRF9 (126001180): interferon regulatory factor 9 [K04693]
- BID (126022683): BH3-interacting domain death agonist [K04726]
- MYD88 (125998189): myeloid differentiation primary response protein MyD88 [K04729]
- IRAK1 (125999355): interleukin-1 receptor-associated kinase 1 [K04730; EC 2.7.11.1]
- IRAK4 (126022862): interleukin-1 receptor-associated kinase 4 [K04733; EC 2.7.11.1]
- NFKBIA (125998702): NF-kappa-B inhibitor alpha [K04734]
- RELA (126019025): transcription factor p65 [K04735]
- IL2RB (126006925): interleukin-2 receptor subunit beta [K05069]
- IL2RG (125999240): cytokine receptor common subunit gamma [K05070]
- 126026058: interferon receptor 1 [K05130]
- 126026082: interferon receptor 1 [K05130]
- IFNAR2 (126025796): interferon alpha/beta receptor 2 [K05131]
- TLR7 (125999107): toll-like receptor 7 [K05404]
- IL12A (126026256): interleukin-12 subunit alpha [K05406]
- TBK1 (126021869): serine/threonine-protein kinase TBK1 isoform X1 [K05410; EC 2.7.11.10]
- IRF3 (126027203): interferon regulatory factor 3 [K05411]
- 126003615: interferon alpha [K05414]
- IFNA6 (126003784): interferon alpha-6 [K05414]
- IFNB1 (126002675): interferon beta [K05415]
- IL12B (126011600): interleukin-12 subunit beta [K05425]
- IL2 (126004457): interleukin-2 [K05429]
- MSN (125999195): moesin [K05763]
- 126015814: T-cell surface glycoprotein CD3 delta chain [K06450]
- 126015614: T-cell surface glycoprotein CD3 epsilon chain [K06451]
- 126015813: T-cell surface glycoprotein CD3 gamma chain [K06452]
- CD28 (126008669): T-cell-specific surface glycoprotein CD28 [K06470]
- 126030077: CD209 antigen-like protein C [K06563]
- 126031177: CD209 antigen-like protein C isoform X1 [K06563]
- CDKN1B (126022439): cyclin-dependent kinase inhibitor 1B [K06624]
- CCNE2 (126008735): G1/S-specific cyclin-E2 [K06626]
- 126015667: G1/S-specific cyclin-E1-like [K06626]
- CCNE1 (126028468): G1/S-specific cyclin-E1 [K06626]
- IKBKB (126006407): inhibitor of nuclear factor kappa-B kinase subunit beta isoform X1 [K07209; EC 2.7.11.10]
- IKBKG (125999080): NF-kappa-B essential modulator isoform X1 [K07210]
- IKBKE (126004522): inhibitor of nuclear factor kappa-B kinase subunit epsilon [K07211; EC 2.7.11.10]
- 125997370: ras-related protein Rab-9A [K07899]
- RAB9A (125999115): ras-related protein Rab-9A [K07899]
- 126004477: ras-related protein Rab-9A-like [K07899]
- RAB9B (125998596): ras-related protein Rab-9B [K07900]
- 126002106: cytochrome c [K08738]
- 126009755: cytochrome c [K08738]
- 126013516: cytochrome c [K08738]
- 126015739: cytochrome c [K08738]
- 126016071: cytochrome c [K08738]
- 126020038: cytochrome c [K08738]
- 126020042: cytochrome c [K08738]
- 126024011: cytochrome c [K08738]
- 126031102: cytochrome c [K08738]
- IRF7 (126018828): interferon regulatory factor 7 [K09447]
- BBC3 (126028261): bcl-2-binding component 3 [K10132]
- RCHY1 (126032632): RING finger and CHY zinc finger domain-containing protein 1 [K10144; EC 2.3.2.27]
- TP73 (126011529): tumor protein p73 [K10148]
- CCND2 (126006674): G1/S-specific cyclin-D2 [K10151]
- CCND3 (125995979): G1/S-specific cyclin-D3 isoform X1 [K10152]
- TLR2 (126003414): toll-like receptor 2 [K10159]
- TLR4 (126009607): LOW QUALITY PROTEIN: toll-like receptor 4 [K10160]
- TLR9 (126013565): LOW QUALITY PROTEIN: toll-like receptor 9 [K10161]
- JAK1 (126010825): tyrosine-protein kinase JAK1 [K11217; EC 2.7.10.2]
- JAK3 (126030203): tyrosine-protein kinase JAK3 [K11218; EC 2.7.10.2]
- TYK2 (126030267): non-receptor tyrosine-protein kinase TYK2 [K11219; EC 2.7.10.2]
- STAT1 (126009005): LOW QUALITY PROTEIN: signal transducer and activator of transcription 1-alpha/beta [K11220]
- STAT2 (126022154): LOW QUALITY PROTEIN: signal transducer and activator of transcription 2 [K11221]
- 126016931: signal transducer and activator of transcription 5A [K11223]
- 126016963: signal transducer and activator of transcription 5B [K11224]
- TNFAIP3 (126029730): LOW QUALITY PROTEIN: tumor necrosis factor alpha-induced protein 3 [K11859; EC 3.4.19.12]
- 126013464: low affinity immunoglobulin gamma Fc region receptor II-like [K12560]
- IFIH1 (126009035): interferon-induced helicase C domain-containing protein 1 [K12647; EC 5.6.2.6]
- MAVS (126017349): mitochondrial antiviral-signaling protein [K12648]
- ADAR (126020695): double-stranded RNA-specific adenosine deaminase isoform X1 [K12968; EC 3.5.4.37]
- BAK1 (125996343): bcl-2 homologous antagonist/killer [K14021]
- OAS3 (126029500): 2'-5'-oligoadenylate synthase 3 [K14216; EC 2.7.7.84]
- OAS1 (126030705): 2'-5'-oligoadenylate synthase 1 [K14216; EC 2.7.7.84]
- RACK1 (126015548): receptor of activated protein C kinase 1 [K14753]
- MX1 (126025635): interferon-induced GTP-binding protein Mx [K14754]
- MX2 (126025900): interferon-induced GTP-binding protein Mx [K14754]
- EIF2AK2 (126024318): interferon-induced, double-stranded RNA-activated protein kinase [K16195; EC 2.7.11.1]
- CBLB (126025968): E3 ubiquitin-protein ligase CBL-B [K22517; EC 2.3.2.27]

The pathway described above: Measles - Suncus etruscus (white-toothed pygmy shrew)
KEGG pathway setr05162
Class: Human Diseases > Infectious disease: viral

Measles virus (MV) is highly contagious virus that leads infant death worldwide. Humans are the unique natural reservoir for this virus. MV infection is characterized by virus-induced immune suppression that can lead to increased susceptibility to secondary bacterial and viral infections. The P, V and C proteins act as virulence factors to suppress innate immune response in host by inhibiting signaling for both type I IFN induction and JAK/STAT-mediated interferon-stimulated gene (ISG) induction. Moreover,  H protein expressed on viral particles and binding to SLAM or CD46,  as well as N protein liberated from infected cells and interacting with Fc-gamma R, causes an inhibition of IL-12 synthesis in dendritic cells. IL-12 is a key cytokine inducing cellular immune responses to protect host from the harm caused by pathogenic infections.
